Riboflavin metabolism in Enterobacter huaxiensis
Subsystem of 2494702.15 (emmamglass/ProbioticsAndWomensHealth), a genome-scale metabolic model of Enterobacter huaxiensis. It holds 10 reactions and 16 genes.
The model file names no subsystems; reactions are grouped by the subsystem or pathway that their identifiers have in BiGG, VMH, KEGG or MetaCyc, so a group may be only a fragment of its pathway.
Identifiers like gtm:GT3921_15715 are KEGG genes, often of other species, which seem to stand in for this genome's matching genes.

1. 5-amino-6-(5-phosphoribitylamino)uracil phosphatase, EC 3.1.3.-, 3.1.3.104
   5-Amino-6--5-phosphoribitylaminouracil + H2O → 4--1-D-Ribitylamino-5-aminouracil + Phosphate  (cytosol)
   Genes: gtm:GT3921_15715 or ebg:FAI37_22430 or erm:EYR00_04730 or bcoh:BC6307_04420 or eec:EcWSU1_04365 or aqt:FN924_03420 or bxi:BK049_05950

2. 5-amino-6-(D-ribitylamino)uracil butanedionetransferase, EC 2.5.1.78
   3-4-dihydroxy-2-butanone4-phosphate + 4--1-D-Ribitylamino-5-aminouracil → 6-7-Dimethyl-8--1-D-ribityllumazine + 2 H2O + Phosphate + H+  (cytosol)
   Genes: enl:A3UG_04995

3. 6,7-Dimethyl-8-(1-D-ribityl)lumazine:6,7-dimethyl-8-(1-D-ribityl), EC 2.5.1.9
   H+ + 2 6-7-Dimethyl-8--1-D-ribityllumazine → Riboflavin + 4--1-D-Ribitylamino-5-aminouracil  (cytosol)
   Genes: enl:A3UG_09535

4. ATP:riboflavin 5'-phosphotransferase, EC 2.7.1.26
   ATP + Riboflavin ⇌ ADP + FMN  (cytosol)
   Genes: ecls:LI67_004380 or sbr:SY1_23010

5. ATP:FMN adenylyltransferase, EC 2.7.7.2
   ATP + FMN → PPi + FAD  (cytosol)
   Genes: ecls:LI67_004380 or sbr:SY1_23010

6. Fmn Hydrolase, EC 3.1.3.-, 3.1.3.102, 3.1.3.2
   H2O + FMN → Phosphate + H+ + Riboflavin  (cytosol)
   Genes: ebg:FAI37_22430 or erm:EYR00_04730 or eec:EcWSU1_04365 or ecli:ECNIH5_01755

7. GTP 7,8-8,9-dihydrolase (diphosphate-forming), EC 3.5.4.25
   3 H2O + GTP → 2,5-Diamino-6-(5'-phosphoribosylamino)-4-pyrimidineone + PPi + Formate + 3 H+  (cytosol)
   Genes: arn:CGK93_10245 or ecle:ECNIH2_12450

8. 2,5-Diamino-6-hydroxy-4-(5-phosphoribosylamino)-pyrimidine 2-aminohydrolase, EC 3.5.4.26
   H2O + H+ + 2,5-Diamino-6-(5'-phosphoribosylamino)-4-pyrimidineone → 5-Amino-6--5-phosphoribosylaminouracil + NH3  (cytosol)
   Genes: lni:CWR52_07360

9. 5-Amino-6-(5-Phosphoribitylamino)Uracil:Nadp+ 1'-Oxidoreductase, EC 1.1.1.193
   NADP + 5-Amino-6--5-phosphoribitylaminouracil ⇌ NADPH + H+ + 5-Amino-6--5-phosphoribosylaminouracil  (cytosol)
   Genes: lni:CWR52_07360

10. 3,4-Dihydroxy-2-butanone 4-phosphate synthase, EC 4.1.99.12
   D-Ribulose5-phosphate → Formate + H+ + 3-4-dihydroxy-2-butanone4-phosphate  (cytosol)
   Genes: eau:DI57_00265